XMP biosynthesis via de novo pathway in Sporisorium reilianum SRZ2

Class: Purine metabolism. Proteins placed by automatic annotation (unreviewed entries).

Sub-pathway: XMP from IMP
Step 1 of 1: IMP dehydrogenase (EC 1.1.1.205). Genes: sr11044 (E7A0D7)
  IMP + NAD(+) + H2O = XMP + NADH + H(+) [RHEA:11708]
